Organism: Laticauda laticaudata. Proteins placed by automatic annotation (unreviewed entries).

Member: tetrahydrofolate synthase (EC 6.3.2.17). Genes: FPGS (A0A8C5RMU2)
  (6S)-5,6,7,8-tetrahydrofolyl-(gamma-L-Glu)(n) + L-glutamate + ATP = (6S)-5,6,7,8-tetrahydrofolyl-(gamma-L-Glu)(n+1) + ADP + phosphate + H(+) [RHEA:10580]

Pathway: tetrahydrofolylpolyglutamate biosynthesis (cofactor biosynthesis) in Laticauda laticaudata.
